Propanoyl-CoA degradation in Sphingomonas populi

Class: Metabolic intermediate metabolism. Proteins placed by automatic annotation (unreviewed entries).

Sub-pathway: succinyl-CoA from propanoyl-CoA
Step 1 of 3: propionyl-CoA carboxylase (EC 6.4.1.3). Genes: EWE75_10875 (A0A4V2DDB9)
  propanoyl-CoA + hydrogencarbonate + ATP = (S)-methylmalonyl-CoA + ADP + phosphate + H(+) [RHEA:23720]
